Histidine metabolism in unclassified RF39 Mollicutes (metagenomic species pangenome msp_1995)
Subsystem of Gut microbiome atlas model msp_1995, a genome-scale metabolic model of unclassified RF39 Mollicutes (metagenomic species pangenome msp_1995). It holds 3 reactions.
The model file names no subsystems; reactions are grouped by the subsystem or pathway that their identifiers have in BiGG, VMH, KEGG or MetaCyc, so a group may be only a fragment of its pathway.

1. 4-imidazolone-5-propanoate amidohydrolase (rxn01642), EC 3.5.2.7
   H2O + 4-Imidazolone-5-propanoate => N-Formimino-L-glutamate  (cytosol)

2. L-Histidinol-phosphate phosphohydrolase (rxn02160), EC 3.1.3.15
   H2O + L-histidinol-phosphate => Phosphate + H+ + L-Histidinol  (cytosol)

3. Imidazole-glycerol-3-phosphate synthase (rxn03135), EC 2.4.2.-, 4.1.3.-, 4.3.2.10
   L-Glutamine + phosphoribulosylformimino-AICAR-phosphate => L-Glutamate + H+ + D-erythro-imidazol-glycerol-phosphate + AICAR  (cytosol)